# beta-Lactam resistance - Brevundimonas mediterranea
KEGG pathway bmed01501
Organism: Brevundimonas mediterranea (Prokaryotes > Bacteria > Alphaproteobacteria > Brevundimonas)
Projected from a reference pathway through KEGG orthologs, so not all of it need apply to this organism.
Class: Human Diseases > Drug resistance: antimicrobial

The beta-lactam antibiotics are the most widely used group of antibiotics, which exert their effect by interfering with the structural crosslinking of peptidoglycans in bacterial cell walls. Over the past decades, a rapid increase in the number of beta-lactam-resistant clinical isolates is observed. Bacterial resistance to beta-lactam antibiotics can be achieved by any of the following strategies: producing inactivating enzymes called beta-lactamases, altering the beta-lactam targets of penicillin-binding proteins (PBPs), reducing transport of beta-lactams into the periplasmic space via changes in porins, and using the mechanisms for exclusion of beta-lactams by way of efflux pumps. Resistance may result from intrinsic properties of organisms, through gene mutations, and through plasmid- and transposon-specified genes.

[Interactions and regulation (reference wiring, genes placed by orthology)]
- nagZ indirectly inhibits GYM46_03245 [blaI].
- GYM46_03245 [blaI] represses expression of bla.
- bla inhibits beta-Lactam antibiotics.
- beta-Lactam antibiotics inhibits GYM46_10150 [mrcA]/GYM46_13805 [mrcA], mrdA, GYM46_12145 [ftsI] and the complex of GYM46_01535 [acrB] + GYM46_01540 [acrA] + GYM46_01845 [tolC]/GYM46_15605 [tolC].
- beta-Lactam antibiotics indirectly activates GYM46_08340 [ampG].
- beta-Lactam antibiotics activates GYM46_03250 [blaR1].
- GYM46_03250 [blaR1] inhibits GYM46_03245 [blaI].
- GYM46_08340 [ampG] indirectly activates nagZ.

[Genes]
- GYM46_08340: AmpG family muropeptide MFS transporter [K08218]
- nagZ (GYM46_12725): beta-N-acetylhexosaminidase [K01207; EC 3.2.1.52]
- GYM46_03250: peptidase M56 [K02172]
- GYM46_03245: BlaI/MecI/CopY family transcriptional regulator [K02171]
- bla (GYM46_11865): class A beta-lactamase [K17836; EC 3.5.2.6]
- GYM46_01540: efflux RND transporter periplasmic adaptor subunit [K03585]
- GYM46_01535: efflux RND transporter permease subunit [K18138]
- GYM46_01845: TolC family protein [K12340]
- GYM46_15605: TolC family outer membrane protein [K12340]
- GYM46_10150: PBP1A family penicillin-binding protein [K05366; EC 2.4.99.28, 3.4.16.4]
- GYM46_13805: penicillin-binding protein 1A [K05366; EC 2.4.99.28, 3.4.16.4]
- mrdA (GYM46_16605): penicillin-binding protein 2 [K05515; EC 3.4.16.4]
- GYM46_12145: penicillin-binding protein 2 [K03587; EC 3.4.16.4]

[Modules complete in this genome]
- beta-Lactam resistance, Bla system (M00627)
